Fatty acid degradation - Pseudopedobacter saltans
KEGG pathway psn00071
Organism: Pseudopedobacter saltans (Prokaryotes > Bacteria > Bacteroidota > Pseudopedobacter)
The steps and any description are KEGG's general ones. This genome's genes are matched to them by orthology.
Class: Metabolism > Lipid metabolism

## Reactions
(S)-3-Hydroxyhexadecanoyl-CoA <=> 3-Oxopalmitoyl-CoA. (S)-3-Hydroxyhexadecanoyl-CoA + NAD+ <=> 3-Oxopalmitoyl-CoA + NADH + H+ (R04737, EC 1.1.1.35). Catalysed by 3-hydroxyacyl-CoA dehydrogenase: Pedsa_2594.
3-Oxopalmitoyl-CoA <=> Tetradecanoyl-CoA + Acetyl-CoA. Tetradecanoyl-CoA + Acetyl-CoA <=> CoA + 3-Oxopalmitoyl-CoA (R03991, EC 2.3.1.16). Catalysed by acetyl-CoA acyltransferase: Pedsa_2596.
(S)-3-Hydroxytetradecanoyl-CoA <=> 3-Oxotetradecanoyl-CoA. (S)-3-Hydroxytetradecanoyl-CoA + NAD+ <=> 3-Oxotetradecanoyl-CoA + NADH (R04739, EC 1.1.1.35). Catalysed by 3-hydroxyacyl-CoA dehydrogenase: Pedsa_2594.
3-Oxotetradecanoyl-CoA <=> Lauroyl-CoA + Acetyl-CoA. Lauroyl-CoA + Acetyl-CoA <=> CoA + 3-Oxotetradecanoyl-CoA (R03858, EC 2.3.1.16). Catalysed by acetyl-CoA acyltransferase: Pedsa_2596.
(S)-3-Hydroxydodecanoyl-CoA <=> 3-Oxododecanoyl-CoA. (S)-3-Hydroxydodecanoyl-CoA + NAD+ <=> 3-Oxododecanoyl-CoA + NADH + H+ (R04741, EC 1.1.1.35). Catalysed by 3-hydroxyacyl-CoA dehydrogenase: Pedsa_2594.
3-Oxododecanoyl-CoA <=> Decanoyl-CoA + Acetyl-CoA. Decanoyl-CoA + Acetyl-CoA <=> CoA + 3-Oxododecanoyl-CoA (R04742, EC 2.3.1.16). Catalysed by acetyl-CoA acyltransferase: Pedsa_2596.
(S)-Hydroxydecanoyl-CoA <=> 3-Oxodecanoyl-CoA. (S)-Hydroxydecanoyl-CoA + NAD+ <=> 3-Oxodecanoyl-CoA + NADH + H+ (R04743, EC 1.1.1.35). Catalysed by 3-hydroxyacyl-CoA dehydrogenase: Pedsa_2594.
3-Oxodecanoyl-CoA <=> Octanoyl-CoA + Acetyl-CoA. Octanoyl-CoA + Acetyl-CoA <=> CoA + 3-Oxodecanoyl-CoA (R03778, EC 2.3.1.16). Catalysed by acetyl-CoA acyltransferase: Pedsa_2596.
(S)-3-Hydroxyoctanoyl-CoA <=> 3-Oxooctanoyl-CoA. (S)-3-Hydroxyoctanoyl-CoA + NAD+ <=> 3-Oxooctanoyl-CoA + NADH + H+ (R04745, EC 1.1.1.35). Catalysed by 3-hydroxyacyl-CoA dehydrogenase: Pedsa_2594.
3-Oxooctanoyl-CoA <=> Hexanoyl-CoA + Acetyl-CoA. Hexanoyl-CoA + Acetyl-CoA <=> CoA + 3-Oxooctanoyl-CoA (R04747, EC 2.3.1.16). Catalysed by acetyl-CoA acyltransferase: Pedsa_2596.
(S)-Hydroxyhexanoyl-CoA <=> 3-Oxohexanoyl-CoA. (S)-Hydroxyhexanoyl-CoA + NAD+ <=> 3-Oxohexanoyl-CoA + NADH + H+ (R04748, EC 1.1.1.35). Catalysed by 3-hydroxyacyl-CoA dehydrogenase: Pedsa_2594.
3-Oxohexanoyl-CoA <=> Butanoyl-CoA + Acetyl-CoA. Acetyl-CoA + Butanoyl-CoA <=> CoA + 3-Oxohexanoyl-CoA (R01177, EC 2.3.1.16, 2.3.1.9). Catalysed by acetyl-CoA C-acetyltransferase: Pedsa_3511; acetyl-CoA acyltransferase: Pedsa_2596.
(S)-3-Hydroxybutanoyl-CoA <=> Acetoacetyl-CoA. (S)-3-Hydroxybutanoyl-CoA + NAD+ <=> Acetoacetyl-CoA + NADH + H+ (R01975, EC 1.1.1.35). Catalysed by 3-hydroxyacyl-CoA dehydrogenase: Pedsa_2594.
Acetoacetyl-CoA <=> Acetyl-CoA. 2 Acetyl-CoA <=> CoA + Acetoacetyl-CoA (R00238, EC 2.3.1.16, 2.3.1.9). Catalysed by acetyl-CoA C-acetyltransferase: Pedsa_3511; acetyl-CoA acyltransferase: Pedsa_2596.
Hexadecanoic acid <=> Palmitoyl-CoA. ATP + Hexadecanoic acid + CoA <=> AMP + Palmitoyl-CoA + Diphosphate (R01280, EC 6.2.1.3). Catalysed by long-chain-fatty-acid---CoA ligase: Pedsa_1002, Pedsa_2551.
Glutaryl-CoA => Crotonoyl-CoA. Glutaryl-CoA + FAD <=> FADH2 + Crotonoyl-CoA + CO2 (R02487, EC 1.3.8.6). Catalysed by glutaryl-CoA dehydrogenase: Pedsa_2016.
cis,cis-3,6-Dodecadienoyl-CoA <=> trans,cis-Lauro-2,6-dienoyl-CoA (R04756, EC 5.3.3.8). Catalysed by Delta3-Delta2-enoyl-CoA isomerase: Pedsa_3588.

## Modules complete in this genome
beta-Oxidation, acyl-CoA synthesis (M00086)
